D-ribose degradation in Bradyrhizobium daqingense

Class: Carbohydrate metabolism. Proteins placed by automatic annotation (unreviewed entries).

Sub-pathway: D-ribose 5-phosphate from beta-D-ribopyranose
Step 2 of 2: ribokinase (EC 2.7.1.15). Genes: rbsK (IQ17_07110, A0A562KC28), rbsK (IQ17_02906, A0A562LGF9), rbsK (IQ17_00474, A0A562LUM2)
  D-ribose + ATP = D-ribose 5-phosphate + ADP + H(+) [RHEA:13697]
